MapMan bin: Cell wall organisation > lignin > monolignol biosynthesis > ferulate 5-hydroxylase (F5H)
Species: Trochodendron aralioides
Database: MapMan bin assignment (PLAZA 5.0)
Identifier: 21.6.1.6
Parent bin: Cell wall organisation > lignin > monolignol biosynthesis

Genes assigned to this bin (5):
- TAR376G0772
- TAR381G0069
- TAR381G1661
- TAR625G1026
- TAR628G1314
